Clusters of the STRING functional association network
Organism: Aquifex aeolicus VF5

Respiratory chain complex I: nuoB, nuoI1, nuoG, nuoF, nuoE
Quinone binding: nuoI2, nuoJ2, nuoK2, nuoM2, nuoN2, nuoA1, nuoD1
Mixed, incl. Cytochrome-c oxidase activity, and Rieske [2Fe-2S] domain: cyc, petB, petA, aq_1253, mpp, nueM, aq_155, acpP, aq_1806, coxC, coxB, coxB2, coxA1, coxA2, aq_2194, ymxG, soxF
Mixed, incl. Cytochrome-c oxidase activity, and Rieske [2Fe-2S] domain: cyc, petB, petA, mpp, nueM, acpP, aq_1806, coxC, coxB, coxA1, ymxG, soxF
Mixed, incl. Phosphopantetheine, and Rieske [2Fe-2S] domain: cyc, petB, petA, nueM, acpP, ymxG
Cytochrome-c oxidase activity, and Rieske [2Fe-2S] domain: aq_1806, coxC, coxB, coxA1, soxF
Mixed, incl. Rare lipoprotein A, and Arsenite transport: aq_1369, rlpA1, aq_1386, arsR, aq_1388, arsA1, aq_684, arsC
Mixed, incl. Sulfur metabolism, and TT1751-like domain superfamily: rhdA1, cysD, dmsC, dmsB1, dmsA, aq_1630, aq_1797, cphA1, rhdA2, aq_1800, aq_1802, soxB, aq_1807, aq_1809, aq_1810, trxA2, aq_1814, dhsU, fccB, aq_336, cysQ, aq_338, lysR1, fdx1
Sulfur metabolism, and TT1751-like domain superfamily: rhdA1, dmsC, dmsB1, dmsA, aq_1797, cphA1, rhdA2, aq_1800, aq_1802, soxB, aq_1807, aq_1809, aq_1810, trxA2
Sulfur metabolism: rhdA2, soxB, aq_1807, aq_1809, aq_1810
TT1751-like domain superfamily, and Thioredoxin: aq_1797, cphA1, aq_1800, aq_1802, trxA2
Sulfate assimilation, and DDH domain: cysD, aq_1630, aq_336, cysQ, aq_338
Mixed, incl. Lipopolysaccharide biosynthesis, and ATP-binding cassette (ABC) transporter complex: fabZ, kdsA, aq_1276, lpxB, aq_142, rfaC2, cobW, pepQ, aq_1542, rfaC1, aq_1545, kpsF, lpxK, envA, tagD1, aq_2164, aq_2165, scbA, aq_2168, aq_2171, aq_2172, aq_2173, ihfB, aq_2175, kdtA, aq_359, pcnB1, abcT7, aq_414, napA1, rlmN, tpx, lpxD, aq_539, rfaE, lpxA, aq_615, aq_616, pfpI, yfeA, abcT2, aq_621, kpsU, gmhA, aq_966, ostA
Mixed, incl. Lipopolysaccharide biosynthesis, and Permease LptG/LptF-related: fabZ, kdsA, aq_1276, lpxB, aq_142, rfaC2, cobW, kpsF, lpxK, envA, tagD1, aq_2171, kdtA, aq_359, pcnB1, abcT7, aq_414, napA1, rlmN, lpxD, aq_539, rfaE, lpxA, kpsU, gmhA
Lipopolysaccharide biosynthesis, and Lipid A biosynthesis: fabZ, kdsA, aq_1276, lpxB, aq_142, rfaC2, cobW, kpsF, lpxK, envA, tagD1, aq_2171, kdtA, lpxD, rfaE, lpxA, kpsU, gmhA
Lipopolysaccharide biosynthesis, and Lipid A biosynthesis: fabZ, kdsA, aq_1276, lpxB, kpsF, lpxK, envA, aq_2171, kdtA, lpxD, lpxA, kpsU
Lipid A biosynthesis: fabZ, lpxB, lpxK, envA, kdtA, lpxD, lpxA
Mixed, incl. Zinc-binding ribosomal protein, and Ribosomal large subunit assembly: rpmB, rpmF, rplU, rpmA, rplS
Mixed, incl. Carbohydrate phosphorylation, and CobW/HypB/UreG, nucleotide-binding domain: aq_142, rfaC2, cobW, tagD1, rfaE, gmhA
Mixed, incl. Permease LptG/LptF-related, and Methyltransferase (Class A): aq_359, pcnB1, abcT7, aq_414, napA1, rlmN, aq_539
Mixed, incl. ATP-binding cassette (ABC) transporter complex, and Adhesin B: aq_2164, aq_2165, scbA, aq_2168, aq_2172, aq_2173, ihfB, aq_2175, tpx, aq_615, aq_616, pfpI, yfeA, abcT2, aq_621, aq_966, ostA
Mixed, incl. Adhesin B, and Response to zinc ion: aq_2164, aq_2165, scbA, aq_2168, aq_2172, ihfB, aq_2175
Mixed, incl. Adhesin B, and Histone-fold: aq_615, aq_616, yfeA, abcT2, aq_621
Mixed, incl. glutaminyl-tRNA synthase (glutamine-hydrolyzing) activity, and Sulfur metabolism: pilU, recJ, aq_2157, sqr, aq_246, gatA, aq_250, ogg, aq_252, aq_453, aq_454, sor, bcp, aq_459, aq_460, gatB, aq_465, aq_788, gatC
glutaminyl-tRNA synthase (glutamine-hydrolyzing) activity, and DDH domain: pilU, recJ, aq_2157, gatA, gatB, gatC
Aerobic electron transport chain, and Lysine degradation: sqr, aq_453, aq_454, sor, aq_788
Mixed, incl. DNA-binding HTH domain, TetR-type, and Methyltransferase complex: trmB, aq_1333, aq_167, maf, acrR2, aq_2185, ygcA, aq_272, aq_274, aq_311, aq_321
Methyltransferase complex, and PP-loop family: trmB, aq_1333, maf, ygcA, aq_311
Mixed, incl. Cysteine and methionine metabolism, and AAA domain: speE, aq_1345, aq_1347, aq_1348, aq_1349, speE2, phoH, ybeY, fucA1, aq_1660, aq_1974, mtnD, masA, aq_1978, fucA2, eif, speH, deoD, neaC, speC
Mixed, incl. Polyamine metabolic process, and AAA domain: speE, aq_1345, aq_1347, aq_1348, aq_1349, speE2, phoH, ybeY, speH, deoD, neaC, speC
Mixed, incl. AAA domain, and Ribosome biogenesis: aq_1345, aq_1347, aq_1348, aq_1349, phoH, ybeY
Spermidine biosynthesis, and Purine salvage: speE, speE2, speH, deoD, neaC, speC
L-methionine salvage from S-adenosylmethionine: mtnD, masA, aq_1978, fucA2, eif
Mixed, incl. Pseudouridine synthase, RsuA/RluB/E/F, and dGTP metabolic process: npr, aq_1462, aq_1464, aq_1465, aq_1909, aq_1910, aq_1917, era2, cmk, nfi, sms, aq_554, aq_555
Mixed, incl. Sulfite exporter TauE/SafE, and DDE transposase sub-family: npr, aq_1462, aq_1464, aq_1465, aq_1917, era2, cmk
Mixed, incl. Heme metabolic process, and Thiamine diphosphate metabolic process: ubiA, hemX1, aq_1054, mqnA, thiC, cysG, hemA, aq_1292, thiE1, aq_1599, aq_1612, aq_1695, cfa, aq_1740, HemD, thiD, hemG, hemX2, cobA, aq_2082, dsbC, hemB, thiL, thiG, hemC, mqnD, dcuP, dedF, thiE2, mqnE, aq_707, ccdA, mqnC, gsa, hemH
Porphyrin biosynthesis, and Cytochrome complex assembly: hemX1, cysG, hemA, aq_1599, HemD, hemG, hemX2, cobA, aq_2082, dsbC, hemB, hemC, dcuP, ccdA, gsa, hemH
Porphyrin biosynthesis: cysG, hemA, HemD, hemG, cobA, hemB, hemC, dcuP, gsa, hemH
Protoporphyrinogen IX metabolic process: hemA, HemD, hemB, hemC, gsa
Cytochrome complex assembly, and Thioredoxin-like domain: hemX1, aq_1599, hemX2, aq_2082, dsbC, ccdA
